3-deoxy-D-manno-octulosonate biosynthesis in Helicobacter winghamensis

Class: Carbohydrate biosynthesis. Proteins placed by automatic annotation (unreviewed entries).

Sub-pathway: 3-deoxy-D-manno-octulosonate from D-ribulose 5-phosphate
Step 2 of 3: 3-deoxy-8-phosphooctulonate synthase (EC 2.5.1.55). Genes: kdsA (BCM31_06920, A0A2N3PJM3)
  D-arabinose 5-phosphate + phosphoenolpyruvate + H2O = 3-deoxy-alpha-D-manno-2-octulosonate-8-phosphate + phosphate [RHEA:14053]
